One subsystem of EMBL GEMs Cucumibacter marinus DSM 18995, a genome-scale metabolic model of Cucumibacter marinus DSM 18995: 69 reactions and 4 genes.
The model file names no subsystems; reactions are grouped by the subsystem or pathway that their identifiers have in BiGG, VMH, KEGG or MetaCyc, so a group may be only a fragment of its pathway.

reaction | equation | compartment | EC | gene rule | PMID
23cAMP transport via diffusion (extracellular to periplasm) | 2',3'-Cyclic AMP [extracellular space] ⇌ 2',3'-Cyclic AMP [periplasm] | several | - | - | -
23cCMP transport via diffusion (extracellular to periplasm) | 2',3'-Cyclic CMP [extracellular space] ⇌ 2',3'-Cyclic CMP [periplasm] | several | - | - | -
23cGMP transport via diffusion (extracellular to periplasm) | 2',3'-Cyclic GMP [extracellular space] ⇌ 2',3'-Cyclic GMP [periplasm] | several | - | - | -
23cUMP transport via diffusion (extracellular to periplasm) | 2',3'-Cyclic UMP [extracellular space] ⇌ 2',3'-Cyclic UMP [periplasm] | several | - | - | -
Acetate transport via diffusion (extracellular to periplasm) | Acetate [extracellular space] ⇌ Acetate [periplasm] | several | - | WP_029040254.1 or WP_051332326.1 | -
Agmatine transport via diffusion (extracellular to periplasm) | Agmatine [extracellular space] ⇌ Agmatine [periplasm] | several | - | - | -
GlcNAc-anhMurNAc transport via diffusion (extracellular to periplasm) | N-Acetyl-D-glucosamine(anhydrous)N-Acetylmuramic acid [extracellular space] ⇌ N-Acetyl-D-glucosamine(anhydrous)N-Acetylmuramic acid [periplasm] | several | - | - | -
L-aspartate transport via diffusion (extracellular to periplasm) | L-Aspartate [extracellular space] ⇌ L-Aspartate [periplasm] | several | - | - | -
Butyrate transport via diffusion (extracellular to periplasm) | Butyrate (n-C4:0) [extracellular space] ⇌ Butyrate (n-C4:0) [periplasm] | several | - | WP_029040254.1 or WP_051332326.1 | -
Calcium (Ca+2) transport via diffusion (extracellular to periplasm) | Calcium [extracellular space] ⇌ Calcium [periplasm] | several | 3.6.3.8 | WP_029040254.1 or WP_051332326.1 | -
Cadmium (Cd+2) transport via diffusion (extracellular to periplasm) | Cadmium [extracellular space] ⇌ Cadmium [periplasm] | several | - | WP_029040254.1 or WP_051332326.1 | -
Cellobiose transport transport via diffusion extracellular to periplasm | Cellobiose [extracellular space] ⇌ Cellobiose [periplasm] | several | - | WP_029041448.1 | -
Cellobiose transport via permease | Cellobiose [periplasm] → Cellobiose [cytosol] | several | - | - | -
Chloride (Cl-1) transport via diffusion (extracellular to periplasm) | Chloride [extracellular space] ⇌ Chloride [periplasm] | several | - | WP_029040254.1 or WP_051332326.1 | -
CO2 transport via diffusion (extracellular to periplasm) | CO2 [extracellular space] ⇌ CO2 [periplasm] | several | - | WP_029040254.1 or WP_051332326.1 | -
Cobalt (Co+2) transport via diffusion (extracellular to periplasm) | Co2+ [extracellular space] ⇌ Co2+ [periplasm] | several | - | WP_029040254.1 or WP_051332326.1 | -
Copper (Cu+2) transport via diffusion (extracellular to periplasm) | Cu2+ [extracellular space] ⇌ Cu2+ [periplasm] | several | - | WP_029040254.1 or WP_051332326.1 | -
D-Alanine transport via diffusion (extracellular to periplasm) | D-Alanine [extracellular space] ⇌ D-Alanine [periplasm] | several | - | - | -
D-arabinose transport via diffusion (extracellular to periplasm) | D Arabinose [extracellular space] ⇌ D Arabinose [periplasm] | several | - | WP_029041448.1 | -
Ethanol transport via diffusion (extracellular to periplasm) | Ethanol [extracellular space] ⇌ Ethanol [periplasm] | several | - | WP_029040254.1 or WP_051332326.1 | -
Iron (II) transport via diffusion (extracellular to periplasm) | Fe2+ [extracellular space] ⇌ Fe2+ [periplasm] | several | - | WP_029040254.1 or WP_051332326.1 | -
Iron (III) transport via diffusion (extracellular to periplasm) | Fe3+ [extracellular space] ⇌ Fe3+ [periplasm] | several | - | WP_029040254.1 or WP_051332326.1 | -
Formate transport via diffusion (extracellular to periplasm) | Formate [extracellular space] ⇌ Formate [periplasm] | several | - | WP_029040254.1 or WP_051332326.1 | -
Glycero-3-phosphocholine transport via diffusion (extracellular to periplasm) | Sn-Glycero-3-phosphocholine [extracellular space] ⇌ Sn-Glycero-3-phosphocholine [periplasm] | several | - | - | -
Glycero-3-phosphoethanolamine transport via diffusion (extracellular to periplasm) | Sn-Glycero-3-phosphoethanolamine [extracellular space] ⇌ Sn-Glycero-3-phosphoethanolamine [periplasm] | several | - | - | -
Glycero-3-phospho-1-inositol transport via diffusion (extracellular to periplasm) | Sn-Glycero-3-phospho-1-inositol [extracellular space] ⇌ Sn-Glycero-3-phospho-1-inositol [periplasm] | several | - | - | -
Glycerophosphserine transport via diffusion (extracellular to periplasm) | Glycerophosphoserine [extracellular space] ⇌ Glycerophosphoserine [periplasm] | several | - | - | -
Beta D-galactose transport via diffusion (extracellular to periplasm) | Beta D-Galactose [extracellular space] ⇌ Beta D-Galactose [periplasm] | several | - | - | -
L-galactonate transport via diffusion (extracellular to periplasm) | L-Galactonate [extracellular space] ⇌ L-Galactonate [periplasm] | several | - | - | -
D-galactose transport via diffusion (extracellular to periplasm) | D-Galactose [extracellular space] ⇌ D-Galactose [periplasm] | several | - | - | -
D-galacturonate transport via diffusion (extracellular to periplasm) | D-Galacturonate [extracellular space] ⇌ D-Galacturonate [periplasm] | several | - | WP_029040254.1 or WP_051332326.1 | -
Glucose transport via diffusion (extracellular to periplasm) | D-Glucose [extracellular space] ⇌ D-Glucose [periplasm] | several | - | - | -
D-glucuronat transport via diffusion (extracellular to periplasm) | D-Glucuronate [extracellular space] ⇌ D-Glucuronate [periplasm] | several | - | WP_029040254.1 or WP_051332326.1 | -
Glycerol-2-phosphate transport via diffusion (extracellular to periplasm) | Glycerol 2-phosphate [extracellular space] ⇌ Glycerol 2-phosphate [periplasm] | several | - | - | -
Glycerol transport via diffusion (extracellular to periplasm) | Glycerol [extracellular space] ⇌ Glycerol [periplasm] | several | - | WP_029040254.1 or WP_051332326.1 | -
Glycine transport via diffusion (extracellular to periplasm) | Glycine [extracellular space] ⇌ Glycine [periplasm] | several | - | - | -
H2O transport via diffusion (extracellular to periplasm) | H2O [extracellular space] ⇌ H2O [periplasm] | several | - | WP_029040254.1 or WP_035872511.1 or WP_051332326.1 (can also be spontaneous) | -
H2s transport via diffusion (extracellular to periplasm) | Hydrogen sulfide [extracellular space] ⇌ Hydrogen sulfide [periplasm] | several | - | - | -
Hydrogen transport via diffusion (extracellular to periplasm) | H2 [extracellular space] ⇌ H2 [periplasm] | several | - | WP_029040254.1 or WP_051332326.1 | -
L-histidine transport via diffusion (extracellular to periplasm) | L-Histidine [extracellular space] ⇌ L-Histidine [periplasm] | several | - | - | -
Proton transport via diffusion (extracellular to periplasm) | H+ [extracellular space] ⇌ H+ [periplasm] | several | - | WP_029040254.1 or WP_051332326.1 | -
Hypoxanthine transport via diffusion (extracellular to periplasm) | Hypoxanthine [extracellular space] ⇌ Hypoxanthine [periplasm] | several | - | WP_029040254.1 or WP_051332326.1 | -
L-isoleucine transport via diffusion (extracellular to periplasm) | L-Isoleucine [extracellular space] ⇌ L-Isoleucine [periplasm] | several | - | WP_029040254.1 or WP_051332326.1 | -
Potassium transport via diffusion (extracellular to periplasm) | Potassium [extracellular space] ⇌ Potassium [periplasm] | several | - | WP_029040254.1 or WP_051332326.1 | -
L-leucine transport via diffusion (extracellular to periplasm) | L-Leucine [extracellular space] ⇌ L-Leucine [periplasm] | several | - | WP_029040254.1 or WP_051332326.1 | -
L-lysine transport via diffusion (extracellular to periplasm) | L-Lysine [extracellular space] ⇌ L-Lysine [periplasm] | several | - | WP_029040254.1 or WP_051332326.1 | -
Methanol transport via diffusion (extracellular to periplasm) | Methanol [extracellular space] ⇌ Methanol [periplasm] | several | - | WP_029040254.1 or WP_051332326.1 | -
L-methionine transport via diffusion (extracellular to periplasm) | L-Methionine [extracellular space] ⇌ L-Methionine [periplasm] | several | - | - | -
Magnesium (Mg+2) transport via diffusion (extracellular to periplasm) | Magnesium [extracellular space] ⇌ Magnesium [periplasm] | several | - | WP_029040254.1 or WP_051332326.1 | -
Manganese (Mn+2) transport via diffusion (extracellular to periplasm) | Mn2+ [extracellular space] ⇌ Mn2+ [periplasm] | several | - | WP_029040254.1 or WP_051332326.1 | -
Molybdate transport via diffusion (extracellular to periplasm) | Molybdate [extracellular space] ⇌ Molybdate [periplasm] | several | - | WP_029040254.1 or WP_051332326.1 | -
Sodium transport via diffusion (extracellular to periplasm) | Sodium [extracellular space] ⇌ Sodium [periplasm] | several | - | WP_029040254.1 or WP_051332326.1 | -
Ammonia transport via diffusion (extracellular to periplasm) | Ammonium [extracellular space] ⇌ Ammonium [periplasm] | several | - | WP_029040254.1 or WP_051332326.1 (can also be spontaneous) | -
Nickel transport via diffusion (extracellular to periplasm) | Nickel [extracellular space] ⇌ Nickel [periplasm] | several | - | WP_029040254.1 or WP_051332326.1 | -
Nitrite transport via diffusion (extracellular to periplasm) | Nitrite [extracellular space] ⇌ Nitrite [periplasm] | several | - | WP_029040254.1 or WP_051332326.1 | -
Nitrate transport via diffusion (extracellular to periplasm) | Nitrate [extracellular space] ⇌ Nitrate [periplasm] | several | - | WP_029040254.1 or WP_051332326.1 | -
Phosphate transport via diffusion (extracellular to periplasm) | Phosphate [extracellular space] ⇌ Phosphate [periplasm] | several | - | WP_029040254.1 or WP_051332326.1 | -
Propionate transport via diffusion | Propionate (n-C3:0) [extracellular space] ⇌ Propionate (n-C3:0) [periplasm] | several | - | WP_029040254.1 or WP_051332326.1 | -
L-Prolinylglycine transport via diffusion (extracellular to periplasm) | L-Prolinylglycine [extracellular space] ⇌ L-Prolinylglycine [periplasm] | several | - | - | -
L-proline transport via diffusion (extracellular to periplasm) | L-Proline [extracellular space] ⇌ L-Proline [periplasm] | several | - | - | -
Pyruvate transport via diffusion (extracellular to periplasm) | Pyruvate [extracellular space] ⇌ Pyruvate [periplasm] | several | - | WP_029040254.1 or WP_051332326.1 | -
Ribose transport via diffusion (extracellular to periplasm) | D-Ribose [extracellular space] ⇌ D-Ribose [periplasm] | several | - | - | -
Sulfite transport via diffusion (extracellular to periplasm) | Sulfite [extracellular space] ⇌ Sulfite [periplasm] | several | - | WP_029040254.1 or WP_051332326.1 | -
Sulfate transport via diffusion (extracellular to periplasm) | Sulfate [extracellular space] ⇌ Sulfate [periplasm] | several | - | WP_029040254.1 or WP_051332326.1 | -
Sucrose transport transport via diffusion (extracellular to periplasm) | Sucrose [extracellular space] ⇌ Sucrose [periplasm] | several | - | - | -
Thiosulfate transport via diffusion (extracellular to periplasm) | Thiosulfate [extracellular space] ⇌ Thiosulfate [periplasm] | several | - | WP_029040254.1 or WP_051332326.1 | -
Urea transport via diffusion (extracellular to periplasm) | Urea [extracellular space] ⇌ Urea [periplasm] | several | - | - | -
L-valine transport via diffusion (extracellular to periplasm) | L-Valine [extracellular space] ⇌ L-Valine [periplasm] | several | - | WP_029040254.1 or WP_051332326.1 | -
Zinc (Zn+2) transport via diffusion (extracellular to periplasm) | Zinc [extracellular space] ⇌ Zinc [periplasm] | several | - | WP_029040254.1 or WP_051332326.1 | -

Genes: WP_029040254.1, WP_051332326.1, WP_029041448.1, WP_035872511.1

Subsystem: Transport, Outer Membrane Porin